Pathway: Amino sugar and nucleotide sugar metabolism - Rickettsia asembonensis
KEGG pathway rase00520
Organism: Rickettsia asembonensis (Prokaryotes > Bacteria > Alphaproteobacteria > Rickettsia)
Derived from the reference map by orthology, which does not show that the pathway is active here.
Only part of this genome's gene assignments is listed here.
Class: Metabolism > Glycan biosynthesis and metabolism

## Reactions
  UDP-N-acetyl-alpha-D-glucosamine => UDP-N-acetyl-3-(1-carboxyvinyl)-D-glucosamine. Phosphoenolpyruvate + UDP-N-acetyl-alpha-D-glucosamine <=> UDP-N-acetyl-3-(1-carboxyvinyl)-D-glucosamine + Orthophosphate (R00660, EC 2.5.1.7). Catalysed by UDP-N-acetylglucosamine 1-carboxyvinyltransferase: PG979_001545.
  UDP-N-acetyl-3-(1-carboxyvinyl)-D-glucosamine => UDP-N-acetylmuramate. UDP-N-acetylmuramate + NAD+ <=> UDP-N-acetyl-3-(1-carboxyvinyl)-D-glucosamine + NADH + H+ (R03191, EC 1.3.1.98). Catalysed by UDP-N-acetylmuramate dehydrogenase: PG979_000918.
  UDP-N-acetyl-3-(1-carboxyvinyl)-D-glucosamine => UDP-N-acetylmuramate. UDP-N-acetylmuramate + NADP+ <=> UDP-N-acetyl-3-(1-carboxyvinyl)-D-glucosamine + NADPH + H+ (R03192, EC 1.3.1.98). Catalysed by UDP-N-acetylmuramate dehydrogenase: PG979_000918.
